# Other types of O-glycan biosynthesis - Juglans regia (English walnut)
KEGG pathway jre00514
Organism: Juglans regia (English walnut) (Eukaryotes > Plants > Eudicots > Walnut family)
Genes are placed on KEGG's reference pathway by orthology. The organism may not use every step.
Class: Metabolism > Glycan biosynthesis and metabolism

O-linked glycosylation is the attachment of monosaccharides to the hydroxyl groups of amino acids, mostly serine and threonine, and is found in eukaryotes, archaea and bacteria. O-glycans exhibit diverse types of modifications where the innermost monosaccharide is N-acetylgalactosamine (map00512), mannose in mammals (map00515), and others (this map) including N-acetylglucosamine, fucose, glucose, galactose, mannose in yeast and arabinose in plants.

## Reactions
* GDP-L-fucose + [Protein]-L-serine <=> GDP + G13052 (R09295, EC 2.4.1.221). Catalysed by peptide-O-fucosyltransferase: 109004994, 109021418.
* UDP-N-acetyl-D-glucosamine + [Protein]-L-serine <=> UDP + G12573 (R09304, EC 2.4.1.255). Catalysed by protein O-GlcNAc transferase: 108996674, 109002143, 109004844.

## Other genes on the map
* 109011072: peptidyl serine alpha-galactosyltransferase [K20781; EC 2.4.1.-]
* 108992216: hydroxyproline O-arabinosyltransferase 1-like [K20782; EC 2.4.2.58]
* 108994654: hydroxyproline O-arabinosyltransferase PLENTY-like isoform X1 [K20782; EC 2.4.2.58]
* 109007348: hydroxyproline O-arabinosyltransferase PLENTY-like [K20782; EC 2.4.2.58]
* 109008222: hydroxyproline O-arabinosyltransferase 1-like [K20782; EC 2.4.2.58]
* 109012311: hydroxyproline O-arabinosyltransferase 3-like [K20782; EC 2.4.2.58]
* 108991720: arabinosyltransferase RRA3-like [K20783; EC 2.4.2.-]
* 109003305: arabinosyltransferase RRA3-like [K20783; EC 2.4.2.-]
* 109012420: arabinosyltransferase RRA3-like [K20783; EC 2.4.2.-]
* 108991574: arabinosyltransferase XEG113 [K20784; EC 2.4.2.-]
